Pathway: Estrogen signaling pathway - Lutra lutra (Eurasian river otter)
KEGG pathway llv04915
Organism: Lutra lutra (Eurasian river otter) (Eukaryotes > Animals > Mammals > Carnivora)
Genes are placed on KEGG's reference pathway by orthology. The organism may not use every step.
Class: Organismal Systems > Endocrine system

Estrogens are steroid hormones that regulate a plethora of physiological processes in mammals, including reproduction, cardiovascular protection, bone integrity, cellular homeostasis, and behavior. Estrogen mediates its cellular actions through two signaling pathways classified as "nuclear-initiated steroid signaling" and "membrane-initiated steroid signaling". In the "nuclear" pathway, estrogen binds either ERalpha or ERbeta, which in turn translocates to the nucleus, binds DNA at ERE elements and activates the expression of ERE-dependent genes. In "membrane" pathway, Estrogen can exert its actions through a subpopulation of ER at the plasma membrane (mER) or novel G-protein coupled E2 receptors (GPER). Upon activation of these receptors various signaling pathways (i.e. Ca2+, cAMP, protein kinase cascades) are rapidly activated and ultimately influence downstream transcription factors.

## Interactions and regulation (reference wiring, genes placed by orthology)
  Key: -> activation, -| inhibition, => induced expression, =| repressed expression, --- binding, -+- dissociation, ..> indirect effect, -/- lost interaction, ... state change.
  Estradiol-17beta --- ESR1/ESR2
  Estradiol-17beta -> GPER1
  GPER1 -> 125108177 [GNAS]/125108178 [GNAS]
  125108177 [GNAS]/125108178 [GNAS] -> SRC; ADCY1 group (ADCY1, ADCY2, ADCY3, ADCY4, ADCY5, ADCY6, ADCY7, ADCY8, ADCY9)
  SRC -> MMP2/MMP9
  MMP2/MMP9 -> HBEGF
  HBEGF -> HBEGF
  HBEGF -> EGFR
  EGFR -> SHC1 group (SHC1, SHC2, SHC3, SHC4); PIK3CD group (PIK3CD, PIK3CA, PIK3CB, PIK3R2, PIK3R3, PIK3R1)
  SHC1 group -> GRB2
  GRB2 -> SOS2/SOS1
  SOS2/SOS1 -> HRAS/KRAS/NRAS
  HRAS/KRAS/NRAS -> RAF1
  RAF1 -> MAP2K1/MAP2K2
  MAP2K1/MAP2K2 -> MAPK1/MAPK3
  MAPK1/MAPK3 -> ESR1/ESR2; CREB1 group (CREB1, ATF2, ATF4, CREB3L1, CREB3L2, CREB3, CREB3L4, CREB3L3, CREB5, ATF6B) (phosphorylation)
  ESR1/ESR2 --- FOS/JUN/SP1
  PIK3CD group -> AKT3/AKT2/AKT1 (indirect effect)
  ADCY1 group -> 3',5'-Cyclic AMP
  3',5'-Cyclic AMP -> PRKACA/PRKACB
  PRKACA/PRKACB -| RAF1
  the complex of NCOA1/NCOA2/NCOA3 + ESR1/ESR2 => BCL2; EBAG9; KRT35 group (KRT35, KRT10, KRT12, KRT39, KRT20, KRT23, KRT40, KRT38, KRT32, KRT34, KRT26, KRT25, KRT36, KRT15, KRT24, KRT18, 125086668 [KRT1], 125087349 [KRT1], 125087350 [KRT1], 125087351 [KRT1], 125087352 [KRT1], 125087354 [KRT1], 125087547 [KRT1], 125087548 [KRT1], 125087549 [KRT1], 125087551 [KRT1], 125087692 [KRT1], 125087793 [KRT1], 125104175 [KRT1]); CTSD; TFF1; PGR; GREB1
  the complex of NCOA1/NCOA2/NCOA3 + ESR1/ESR2 => TFF1; PGR; RARA
  POMC -> OPRM1
  OPRM1 -> GNAI2 group (GNAI2, GNAI1, GNAI3, 125089264 [GNAO])
  GNAI2 group -> KCNJ3 group (KCNJ3, KCNJ6, KCNJ9, KCNJ5)
  4-Aminobutanoate -> GABBR2/GABBR1
  GABBR2/GABBR1 -> GNAI2 group
  GRM1 -> 125083151 [GNAQ]
  125083151 [GNAQ] -> PLCB2 group (PLCB2, PLCB1, PLCB4, PLCB3)
  PLCB2 group -> Diacylglycerol; D-myo-Inositol 1,4,5-trisphosphate
  D-myo-Inositol 1,4,5-trisphosphate -> ITPR1/ITPR2/ITPR3
  Diacylglycerol -> PRKCD
  PRKCD -> ADCY1 group
  PRKACA/PRKACB -| KCNJ3 group
  PRKACA/PRKACB -> CREB1 group (phosphorylation)
  Calcium cation -> CALM3 group (CALM3, CALML6, CALML4, CALM1, CALM2, 125092830 [CALM], 125097532 [CALM], 125099896 [CALM], 125107709 [CALM])
  CALM3 group -> NOS3
  NOS3 -> Nitric oxide
  Nitric oxide -> CREB1 group
  Estradiol-17beta -> ESR1/ESR2
  ESR1/ESR2 -> SRC
  SRC -> PIK3CD group; HRAS/KRAS/NRAS
  AKT3/AKT2/AKT1 -> NOS3

## Genes
  HSPA8 (125078422): heat shock cognate 71 kDa protein [K03283]
  HRAS (125078621): GTPase HRas isoform X1 [K02833]
  CTSD (125078652): cathepsin D isoform X1 [K01379; EC 3.4.23.5]
  PRKCD (125078754): protein kinase C delta type [K06068; EC 2.7.11.13]
  125078931: heat shock cognate 71 kDa protein-like [K03283]
  CREB3L1 (125079521): cyclic AMP-responsive element-binding protein 3-like protein 1 isoform X1 [K09048]
  GNAI2 (125079775): guanine nucleotide-binding protein G(i) subunit alpha-2 [K04630]
  KCNJ5 (125079942): potassium inwardly-rectifying channel subfamily J member 5 [K04999]
  PGR (125080136): progesterone receptor-like [K08556]
  EGFR (125080419): epidermal growth factor receptor [K04361; EC 2.7.10.1]
  CREB3L2 (125080714): cyclic AMP-responsive element-binding protein 3-like protein 2 [K09048]
  CREB5 (125080867): cyclic AMP-responsive element-binding protein 5 isoform X1 [K09047]
  ADCY1 (125081029): adenylate cyclase type 1 isoform X1 [K08041; EC 4.6.1.1]
  NOS3 (125081326): nitric oxide synthase, endothelial isoform X1 [K13242; EC 1.14.13.39]
  GNAI1 (125081463): guanine nucleotide-binding protein G(i) subunit alpha-1 [K04630]
  BCL2 (125081686): apoptosis regulator Bcl-2 isoform X1 [K02161]
  MAPK1 (125081690): mitogen-activated protein kinase 1 [K04371; EC 2.7.11.24]
  PIK3R2 (125082268): phosphatidylinositol 3-kinase regulatory subunit beta [K02649]
  125083151: guanine nucleotide-binding protein G(q) subunit alpha [K04634]
  PRKACA (125083608): cAMP-dependent protein kinase catalytic subunit alpha isoform X1 [K04345; EC 2.7.11.11]
  SHC3 (125083737): SHC-transforming protein 3 [K17448]
  GABBR2 (125083887): gamma-aminobutyric acid type B receptor [K04615]
  CREB3 (125083953): cyclic AMP-responsive element-binding protein 3-like [K09048]
  KCNJ9 (125085485): potassium inwardly-rectifying channel subfamily J member 9 [K05002]
  CREB3L4 (125085653): cyclic AMP-responsive element-binding protein 3-like protein 4 [K09048]
  SHC1 (125086356): SHC-transforming protein 1 [K06279]
  AKT3 (125086439): RAC-gamma serine/threonine-protein kinase isoform X1 [K04456; EC 2.7.11.1]
  CREB3L3 (125086626): cyclic AMP-responsive element-binding protein 3-like protein 3 isoform X1 [K09048]
  125086668: keratin, type I cytoskeletal 9-like [K07604]
  MAP2K2 (125086704): dual specificity mitogen-activated protein kinase kinase 2 [K04369; EC 2.7.12.2]
  GRB2 (125087106): growth factor receptor-bound protein 2 [K04364]
  KRT35 (125087258): keratin, type I cuticular Ha5 [K07604]
  KRT10 (125087291): keratin, type I cytoskeletal 10-like isoform X1 [K07604]
  KRT12 (125087292): keratin, type I cytoskeletal 12-like [K07604]
  KRT39 (125087293): keratin, type I cytoskeletal 39-like [K07604]
  KRT20 (125087294): keratin, type I cytoskeletal 20-like [K07604]
  KRT23 (125087295): keratin, type I cytoskeletal 23-like [K07604]
  KRT40 (125087296): keratin, type I cytoskeletal 40 [K07604]
  KRT38 (125087347): keratin, type I cuticular Ha8-like [K07604]
  KRT32 (125087348): keratin, type I cuticular Ha2-like [K07604]
  125087349: keratin, type I cuticular Ha7-like [K07604]
  125087350: keratin, type I cuticular Ha7-like [K07604]
  125087351: keratin, type I cuticular Ha1 [K07604]
  125087352: keratin, type I cuticular Ha3-I [K07604]
  KRT34 (125087353): keratin, type I cuticular Ha1-like [K07604]
  125087354: keratin, type I cuticular Ha3-II-like [K07604]
  SHC2 (125087478): SHC-transforming protein 2 [K17447]
  125087547: keratin, type I cytoskeletal 17 [K07604]
  125087548: keratin, type I cytoskeletal 16 isoform X1 [K07604]
  125087549: keratin, type I cytoskeletal 42 [K07604]
  125087551: keratin, type I cytoskeletal 19 [K07604]
  125087692: keratin, type I cytoskeletal 28 isoform X1 [K07604]
  KRT26 (125087694): keratin, type I cytoskeletal 26-like [K07604]
  KRT25 (125087695): keratin, type I cytoskeletal 25 [K07604]
  KRT36 (125087791): keratin, type I cuticular Ha6 [K07604]
  KRT15 (125087792): keratin, type I cytoskeletal 15 [K07604]
  125087793: keratin, type I cytoskeletal 13-like [K07604]
  RARA (125087842): retinoic acid receptor alpha isoform X1 [K08527]
  KRT24 (125088075): keratin, type I cytoskeletal 24-like [K07604]
  ADCY7 (125088705): adenylate cyclase type 7 isoform X1 [K08047; EC 4.6.1.1]
  125089264: guanine nucleotide-binding protein G(o) subunit alpha [K04534]
  CALM3 (125089454): calmodulin-1 [K02183]
  MMP2 (125089554): 72 kDa type IV collagenase [K01398; EC 3.4.24.24]
  AKT2 (125089561): RAC-beta serine/threonine-protein kinase isoform X1 [K04456; EC 2.7.11.1]
  GPER1 (125090159): G-protein coupled estrogen receptor 1 [K04246]
  MAPK3 (125090203): mitogen-activated protein kinase 3 [K04371; EC 2.7.11.24]
  ADCY9 (125091072): adenylate cyclase type 9 [K08049; EC 4.6.1.1]
  125092011: heat shock protein HSP 90-alpha-like [K04079]
  125092830: calmodulin-1 [K02183]
  125092981: heat shock cognate 71 kDa protein-like [K03283]
  125093086: heat shock cognate 71 kDa protein-like [K03283]
  125094337: heat shock cognate 71 kDa protein-like [K03283]
  KCNJ6 (125094348): potassium inwardly-rectifying channel subfamily J member 6 [K05000]
  CREB1 (125095039): cyclic AMP-responsive element-binding protein 1 isoform X1 [K05870]
  KCNJ3 (125095746): potassium inwardly-rectifying channel subfamily J member 3 [K04997]
  ATF2 (125095761): cyclic AMP-dependent transcription factor ATF-2 isoform X1 [K04450]
  PIK3CD (125096824): phosphatidylinositol 4,5-bisphosphate 3-kinase catalytic subunit delta isoform isoform X1 [K00922; EC 2.7.1.153]
  CALML6 (125097034): calmodulin-like protein 6 [K02183]
  125097532: calmodulin-1-like [K02183]
  PRKACB (125097539): cAMP-dependent protein kinase catalytic subunit beta isoform X1 [K04345; EC 2.7.11.11]
  PIK3R3 (125097558): phosphatidylinositol 3-kinase regulatory subunit gamma [K02649]
  TFF1 (125097613): trefoil factor 1 [K22456]
  GNAI3 (125097631): guanine nucleotide-binding protein G(i) subunit alpha-3 [K04630]
  EBAG9 (125097924): estrogen receptor-binding fragment-associated gene 9 protein [K22455]
  NRAS (125098043): GTPase NRas [K07828]
  JUN (125098159): transcription factor Jun [K04448]
  125098939: heat shock protein HSP 90-alpha-like [K04079]
  ADCY8 (125098951): adenylate cyclase type 8 isoform X1 [K08048; EC 4.6.1.1]
  NCOA2 (125098982): nuclear receptor coactivator 2 isoform X1 [K11255]
  PIK3R1 (125099801): phosphatidylinositol 3-kinase regulatory subunit alpha isoform X1 [K02649]
  ADCY2 (125099871): adenylate cyclase type 2 [K08042; EC 4.6.1.1]
  125099896: calmodulin-1-like [K02183]
  125100538: heat shock cognate 71 kDa protein [K03283]
  PIK3CA (125100627): phosphatidylinositol 4,5-bisphosphate 3-kinase catalytic subunit alpha isoform [K00922; EC 2.7.1.153]
  125100679: heat shock cognate 71 kDa protein-like [K03283]
  HBEGF (125100868): proheparin-binding EGF-like growth factor isoform X1 [K08523]
  ATF6B (125101524): cyclic AMP-dependent transcription factor ATF-6 beta isoform X1 [K09049]
  HSP90AB1 (125101710): heat shock protein HSP 90-beta [K04079]
  GABBR1 (125102131): gamma-aminobutyric acid type B receptor [K04615]
  125102166: heat shock 70 kDa protein 1 [K03283]
  125102167: heat shock 70 kDa protein 1-like [K03283]
  OPRM1 (125102176): mu-type opioid receptor [K04215]
  FKBP5 (125102682): peptidyl-prolyl cis-trans isomerase FKBP5 [K09571; EC 5.2.1.8]
  ESR1 (125102786): estrogen receptor isoform X1 [K08550]
  125102986: heat shock cognate 71 kDa protein-like [K03283]
  ITPR3 (125103123): inositol 1,4,5-trisphosphate receptor type 3 isoform X1 [K04960]
  GRM1 (125103220): metabotropic glutamate receptor 1 isoform X1 [K04603]
  ADCY5 (125103305): adenylate cyclase type 5 [K08045; EC 4.6.1.1]
  PIK3CB (125103868): phosphatidylinositol 4,5-bisphosphate 3-kinase catalytic subunit beta isoform [K00922; EC 2.7.1.153]
  SOS2 (125104149): son of sevenless [K03099]
  125104175: keratin, type I cytoskeletal 18-like [K07604]
  CALML4 (125104272): calmodulin-like protein 4 isoform X1 [K02183]
  AKT1 (125104283): RAC-alpha serine/threonine-protein kinase [K04456; EC 2.7.11.1]
  CALM1 (125104293): calmodulin-1 [K02183]
  ADCY4 (125104720): adenylate cyclase type 4 isoform X1 [K08044; EC 4.6.1.1]
  HSP90AA1 (125104755): heat shock protein HSP 90-alpha [K04079]
  SHC4 (125105042): SHC-transforming protein 4 [K17449]
  PLCB2 (125105190): 1-phosphatidylinositol 4,5-bisphosphate phosphodiesterase beta-2 isoform X1 [K05858; EC 3.1.4.11]
  FOS (125105343): protein c-Fos [K04379]
  ESR2 (125105364): estrogen receptor beta [K08551]
  MAP2K1 (125105594): dual specificity mitogen-activated protein kinase kinase 1 isoform X1 [K04368; EC 2.7.12.2]
  KRAS (125106241): GTPase KRas isoform X1 [K07827]
  FKBP4 (125106257): peptidyl-prolyl cis-trans isomerase FKBP4 [K09571; EC 5.2.1.8]
  ATF4 (125106338): cyclic AMP-dependent transcription factor ATF-4 [K04374]
  SP1 (125106436): transcription factor Sp1 [K04684]
  ADCY6 (125106490): adenylate cyclase type 6 [K08046; EC 4.6.1.1]
  ITPR2 (125107116): inositol 1,4,5-triphosphate receptor type 2 [K04959]
  125107574: heat shock cognate 71 kDa protein-like [K03283]
  125107709: calmodulin-like protein 3 [K02183]
  KRT18 (125107797): keratin, type I cytoskeletal 18 [K07604]
  HSP90B1 (125107935): endoplasmin [K09487]
  125108177: LOW QUALITY PROTEIN: guanine nucleotide-binding protein G(s) subunit alpha isoforms XLas-like [K04632]
  125108178: neuroendocrine secretory protein 55 [K04632]
  RAF1 (125108469): RAF proto-oncogene serine/threonine-protein kinase isoform X1 [K04366; EC 2.7.11.1]
  NCOA1 (125108503): LOW QUALITY PROTEIN: nuclear receptor coactivator 1-like [K09101; EC 2.3.1.48]
  ADCY3 (125108687): adenylate cyclase type 3 isoform X1 [K08043; EC 4.6.1.1]
  PLCB1 (125108695): LOW QUALITY PROTEIN: 1-phosphatidylinositol 4,5-bisphosphate phosphodiesterase beta-1-like [K05858; EC 3.1.4.11]
  125108856: heat shock cognate 71 kDa protein-like [K03283]
  PLCB4 (125108926): 1-phosphatidylinositol 4,5-bisphosphate phosphodiesterase beta-4 isoform X1 [K05858; EC 3.1.4.11]
  SRC (125108930): proto-oncogene tyrosine-protein kinase Src isoform X1 [K05704; EC 2.7.10.2]
  CALM2 (125109105): calmodulin-1 [K02183]
  POMC (125109273): proopiomelanocortin [K05228]
  GREB1 (125109304): growth regulating estrogen receptor binding 1 [K27477]
  ITPR1 (125109360): inositol 1,4,5-trisphosphate receptor type 1 isoform X1 [K04958]
  NCOA3 (125109465): LOW QUALITY PROTEIN: nuclear receptor coactivator 3-like [K11256; EC 2.3.1.48]
  SOS1 (125109653): son of sevenless [K03099]
  MMP9 (125109962): matrix metalloproteinase-9 isoform X1 [K01403; EC 3.4.24.35]
  PLCB3 (125110237): 1-phosphatidylinositol 4,5-bisphosphate phosphodiesterase beta-3 [K05858; EC 3.1.4.11]

## Compounds on the reference map, across all species
Calcium cation; Diacylglycerol; Potassium cation; 4-Aminobutanoate; Nitric oxide; 3',5'-Cyclic AMP; Estradiol-17beta; D-myo-Inositol 1,4,5-trisphosphate

## Related pathways
  MAPK signaling pathway; Calcium signaling pathway; PI3K-Akt signaling pathway; Vascular smooth muscle contraction; GABAergic synapse; Ovarian steroidogenesis
